Organism: Prevotella dentalis DSM 3688. Proteins placed by automatic annotation (unreviewed entries).

Sub-pathway: glycine from L-serine
Step 1 of 1: glycine hydroxymethyltransferase (EC 2.1.2.1). Genes: glyA (Prede_0759, F9D183)
  (6R)-5,10-methylene-5,6,7,8-tetrahydrofolate + glycine + H2O = (6S)-5,6,7,8-tetrahydrofolate + L-serine [RHEA:15481]

Pathway: glycine biosynthesis (amino-acid biosynthesis) in Prevotella dentalis DSM 3688.
